L-homocysteine biosynthesis in Sulfobacillus acidophilus DSM 10332

Class: Amino-acid biosynthesis. Proteins placed by automatic annotation (unreviewed entries).

Sub-pathway: L-homocysteine from S-adenosyl-L-homocysteine
Step 1 of 1: adenosylhomocysteinase (EC 3.13.2.1). Genes: Sulac_1959 (G8U1D0)
  S-adenosyl-L-homocysteine + H2O = L-homocysteine + adenosine [RHEA:21708]
